A KEGG organism pathway
Organism: Mycolicibacterium senegalense (Prokaryotes > Bacteria > Actinomycetota > Mycolicibacterium)
The steps and any description are KEGG's general ones. This genome's genes are matched to them by orthology.

Interactions and regulation (reference wiring, genes placed by orthology):
Key: -> activation, -| inhibition, => induced expression, =| repressed expression, --- binding, -+- dissociation, ..> indirect effect, -/- lost interaction, ... state change.
ptsP -> K3U95_00465 [ptsH] (phosphorylation)
K3U95_00465 [ptsH] -> K3U95_19520 [crr]; K3U95_19525 [nagE]; K3U95_07030 [mtlA] (phosphorylation)
K3U95_19520 [crr] is linked to D-Glucose 6-phosphate (relation type not given)
K3U95_19525 [nagE] is linked to N-Acetyl-D-glucosamine 6-phosphate (relation type not given)
K3U95_19520 [crr] is linked to Maltose 6'-phosphate/D-Glucose 6-phosphate (relation type not given)
K3U95_19520 [crr] is linked to Arbutin 6-phosphate/Salicin 6-phosphate/6-Phospho-beta-D-glucosyl-(1,4)-D-glucose (relation type not given)
K3U95_19520 [crr] is linked to N-Acetylmuramic acid 6-phosphate (relation type not given)
K3U95_19520 [crr] is linked to alpha,alpha'-Trehalose 6-phosphate (relation type not given)
K3U95_07030 [mtlA] is linked to D-Mannitol 1-phosphate (relation type not given)
K3U95_00465 [ptsH] -> K3U95_00470 [fruA] (phosphorylation)
D-Glucose is linked to K3U95_19520 [crr] (relation type not given)
K3U95_00475 [fruK] is linked to beta-D-Fructose 1,6-bisphosphate (relation type not given)
N-Acetyl-D-glucosamine is linked to K3U95_19525 [nagE] (relation type not given)
Maltose/D-Glucose is linked to K3U95_19520 [crr] (relation type not given)
Arbutin/Salicin/Cellobiose is linked to K3U95_19520 [crr] (relation type not given)
alpha,alpha-Trehalose is linked to K3U95_19520 [crr] (relation type not given)
N-Acetylmuramate is linked to K3U95_19520 [crr] (relation type not given)
Mannitol is linked to K3U95_07030 [mtlA] (relation type not given)

Genes:
ptsP (K3U95_00485): phosphoenolpyruvate--protein phosphotransferase [K08483; EC 2.7.3.9]
K3U95_00465: HPr family phosphocarrier protein [K02784]
K3U95_19520: PTS glucose transporter subunit IIA [K02777; EC 2.7.1.-]
K3U95_19525: PTS transporter subunit EIIC [K02804; EC 2.7.1.193]
K3U95_07030: PTS mannitol transporter subunit IICBA [K02800; EC 2.7.1.197]
K3U95_00470: fructose-specific PTS transporter subunit EIIC [K02770; EC 2.7.1.202]
K3U95_00475: 1-phosphofructokinase family hexose kinase [K00882; EC 2.7.1.56]

Name of this pathway: Phosphotransferase system (PTS) - Mycolicibacterium senegalense
KEGG pathway msen02060
Class: Environmental Information Processing > Membrane transport

The phosphoenolpyruvate (PEP)-dependent phosphotransferase system (PTS) is a major mechanism used by bacteria for uptake of carbohydrates, particularly hexoses, hexitols, and disaccharides, where the source of energy is from PEP. The PTS consists of two general components, enzyme I (EI) and histidine phosphocarrier protein (HPr), and of membrane-bound sugar specific permeases (enzymes II). Each enzyme II (EII) complex consists of one or two hydrophobic integral membrane domains (domains C and D) and two hydrophilic domains (domains A and B). EII complexes may exist as distinct proteins or as a single multidomain protein. The PTS catalyzes the uptake of carbohydrates and their conversion into their respective phosphoesters during transport. There are four successive phosphoryl transfers in the PTS. Initial autophosphorylation of EI, using PEP as a substrate, is followed by transfer of the phosphoryl group from EI to HPr. EIIA catalyzes the self-phosphoryl transfer from HPr after which the phosphoryl group is transferred to histidine or cysteine residues of EIIB. The sugar is transported through the membrane-bound EIIC and is phosphorylated by the appropriate sugar-specific EIIB.
